Tryptophan metabolism - Rhodomicrobium vannielii
KEGG pathway rva00380
Organism: Rhodomicrobium vannielii (Prokaryotes > Bacteria > Alphaproteobacteria > Rhodomicrobium)
Projected from a reference pathway through KEGG orthologs, so not all of it need apply to this organism.
Class: Metabolism > Amino acid metabolism

Reactions:
  5-Hydroxy-L-tryptophan => Serotonin. 5-Hydroxy-L-tryptophan <=> Serotonin + CO2 (R02701, EC 4.1.1.28). Catalysed by aromatic-L-amino-acid/L-tryptophan decarboxylase: Rvan_3231.
  L-Tryptophan => Tryptamine. L-Tryptophan <=> Tryptamine + CO2 (R00685, EC 4.1.1.105, 4.1.1.28). Catalysed by aromatic-L-amino-acid/L-tryptophan decarboxylase: Rvan_3231.
  3-Hydroxyanthranilate => Cinnavalininate. 2 3-Hydroxyanthranilate + 4 Oxygen <=> Cinnavalininate + 2 Superoxide + 2 Hydrogen peroxide + 2 H+ (R02670, EC 1.11.1.6). Catalysed by catalase: Rvan_0122, Rvan_0297.
  (Indol-3-yl)acetamide => Indole-3-acetate. (Indol-3-yl)acetamide + H2O <=> Indole-3-acetate + Ammonia (R03096, EC 3.5.1.4). Catalysed by amidase: Rvan_2621.
  3-Indoleacetonitrile => (Indol-3-yl)acetamide. (Indol-3-yl)acetamide <=> 3-Indoleacetonitrile + H2O (R04020, EC 4.2.1.84). Catalysed by nitrile hydratase subunit alpha: Rvan_0450; nitrile hydratase subunit beta: Rvan_0451.
  2-Oxoadipate => Glutaryl-CoA. 2-Oxoadipate + CoA + NAD+ <=> Glutaryl-CoA + CO2 + NADH + H+ (R01933, EC 1.2.1.-). Catalysed by dihydrolipoyl dehydrogenase: Rvan_0653, Rvan_1330; 2-oxoglutarate dehydrogenase E2 component (dihydrolipoamide succinyltransferase): Rvan_0652.
  Glutaryl-CoA => Crotonoyl-CoA. Glutaryl-CoA + Electron-transferring flavoprotein <=> Crotonoyl-CoA + Reduced electron-transferring flavoprotein + CO2 (R02488, EC 1.3.8.6). Catalysed by glutaryl-CoA dehydrogenase: Rvan_0704, Rvan_1848.
  Crotonoyl-CoA => (S)-3-Hydroxybutanoyl-CoA. (S)-3-Hydroxybutanoyl-CoA <=> Crotonoyl-CoA + H2O (R03026, EC 4.2.1.17). Catalysed by enoyl-CoA hydratase: Rvan_2233, Rvan_3415; 3-hydroxyacyl-CoA dehydrogenase / enoyl-CoA hydratase / 3-hydroxybutyryl-CoA epimerase: Rvan_0558, Rvan_0849.
  (S)-3-Hydroxybutanoyl-CoA => Acetoacetyl-CoA. (S)-3-Hydroxybutanoyl-CoA + NAD+ <=> Acetoacetyl-CoA + NADH + H+ (R01975, EC 1.1.1.35). Catalysed by 3-hydroxyacyl-CoA dehydrogenase / enoyl-CoA hydratase / 3-hydroxybutyryl-CoA epimerase: Rvan_0558, Rvan_0849.
  Acetoacetyl-CoA => Acetyl-CoA. 2 Acetyl-CoA <=> CoA + Acetoacetyl-CoA (R00238, EC 2.3.1.9). Catalysed by acetyl-CoA C-acetyltransferase: Rvan_0023, Rvan_0557, Rvan_0850, Rvan_3408.
  5-Hydroxykynurenine => 5-Hydroxykynurenamine. 5-Hydroxykynurenamine + CO2 <=> 5-Hydroxykynurenine (R04909, EC 4.1.1.28). Catalysed by aromatic-L-amino-acid/L-tryptophan decarboxylase: Rvan_3231.

Compounds on the reference map, across all species:
Acetyl-CoA; L-Tryptophan; Anthranilate; 2-Oxoadipate; L-Kynurenine; Indolepyruvate; Acetoacetyl-CoA; Tryptamine; Indole; Glutaryl-CoA; 3-Hydroxyanthranilate; Indole-3-acetaldehyde; 5-Hydroxy-L-tryptophan; Serotonin; Crotonoyl-CoA; Indole-3-acetate; Indole-3-ethanol; N-Acetylserotonin; 7,8-Dihydroxykynurenate; (S)-3-Hydroxybutanoyl-CoA; 7,8-Dihydro-7,8-dihydroxykynurenate; 4-(2-Aminophenyl)-2,4-dioxobutanoate; Melatonin; 4-Hydroxy-2-quinolinecarboxylic acid; 2-Aminophenol; 2-Aminophenoxazin-3-one; N-Acetylisatin; 2-Aminomuconate; N-Acetylindoxyl; Xanthurenic acid; (Indol-3-yl)acetamide; L-Formylkynurenine; 2,3-Dihydroxyindole; Indole-3-acetaldehyde oxime; 3-Indoleacetonitrile; 3-Hydroxy-L-kynurenine; (Indol-3-yl)glycolaldehyde; gamma-Oxalocrotonate; 2-Formylaminobenzaldehyde; Quinolinate; 2-Aminomuconate semialdehyde; 2-Amino-3-carboxymuconate semialdehyde; 5-Hydroxyindoleacetaldehyde; 5-Hydroxyindoleacetate; 3-Hydroxykynurenamine; 4,8-Dihydroxyquinoline; 5-Hydroxykynurenamine; 4,6-Dihydroxyquinoline; Cinnavalininate; 5-(3'-Carboxy-3'-oxopropenyl)-4,6-dihydroxypicolinate; Formyl-N-acetyl-5-methoxykynurenamine; 6-Hydroxymelatonin; 3-Methylindolepyruvate; 4-(2-Amino-3-hydroxyphenyl)-2,4-dioxobutanoate; 5-Hydroxyindolepyruvate; Formyl-5-hydroxykynurenamine; 5-Hydroxy-N-formylkynurenine; 5-Hydroxykynurenine; 4-(2-Amino-5-hydroxyphenyl)-2,4-dioxobutanoate; Formylanthranilate; 5-(2'-Formylethyl)-4,6-dihydroxypicolinate; 5-(2'-Carboxyethyl)-4,6-dihydroxypicolinate; 5-(3'-Carboxy-3'-oxopropyl)-4,6-dihydroxypicolinate; Indoxyl; 5-Methoxytryptamine; 5-Methoxyindoleacetate; 6-Hydroxykynurenate; 8-Methoxykynurenate; 3-Methoxyanthranilate; 5-Hydroxyindoleacetylglycine; 3-Methyldioxyindole; 2-Formaminobenzoylacetate; Glucobrassicin; N-Methylserotonin; N-Methyltryptamine; Skatole; Picolinic acid; Indolylmethylthiohydroximate; Indolylmethyl-desulfoglucosinolate; S-(Indolylmethylthiohydroximoyl)-L-cysteine; N-Hydroxyl-tryptamine; (R)-(Indol-3-yl)lactate; 2-Oxoindole-3-acetate

Related pathways:
  Glycolysis / Gluconeogenesis; Benzoate degradation; Phenylalanine, tyrosine and tryptophan biosynthesis; Aminobenzoate degradation; Nicotinate and nicotinamide metabolism
